# Nonribosomal peptide structures - Prescottella defluvii
KEGG pathway pdef01054
Organism: Prescottella defluvii (Prokaryotes > Bacteria > Actinomycetota > Prescottella)
Derived from the reference map by orthology, which does not show that the pathway is active here.
Class: Metabolism > Metabolism of terpenoids and polyketides

Genes:
  P9209_14040: amino acid racemase [K01779; EC 5.1.1.13]

Compounds on the reference map, across all species:
L-Serine; Viomycin; Bleomycin B2; Microcystin LR; Gramicidin S; Pristinamycin IA; Mycosubtilin; Tyrocidine; Fengycin; Surfactin; Lichenysin D; Iturin A; Bacillomycin D; Syringomycin; Bacitracin A; Aminomalonyl-[acp]; Colibactin
